S-adenosyl-L-methionine biosynthesis in Kineosphaera limosa NBRC 100340

Class: Amino-acid biosynthesis. Proteins placed by automatic annotation (unreviewed entries).

Sub-pathway: S-adenosyl-L-methionine from L-methionine
Step 1 of 1: methionine adenosyltransferase (EC 2.5.1.6). Genes: metK (KILIM_035_00020, K6VJD1)
  L-methionine + ATP + H2O = S-adenosyl-L-methionine + phosphate + diphosphate [RHEA:21080]
